PHAs Metabolism in Brevibacterium linens BS258
Subsystem of EMBL GEMs Brevibacterium linens BS258, a genome-scale metabolic model of Brevibacterium linens BS258. It holds 6 reactions and 1 gene.
The model file names no subsystems; reactions are grouped by the subsystem or pathway that their identifiers have in BiGG, VMH, KEGG or MetaCyc, so a group may be only a fragment of its pathway.

reaction | equation | compartment | EC | gene rule | PMID
3HAACOAT120: 3 Hydroxyacyl ACPCoA Transacylase | (R)-3-Hydroxydodecanoyl-[acyl-carrier protein] + CoA ⇌ Acyl carrier protein + (R)-3-Hydroxydodecanoyl-CoA | cytosol | - | - | -
3HAACOAT140: 3 Hydroxyacyl ACPCoA Transacylase | (R)-3-Hydroxytetradecanoyl-[acyl-carrier protein] + CoA ⇌ Acyl carrier protein + (R)-3-hydroxytetradecanoyl-coa | cytosol | - | - | -
3HAACOAT80: 3 Hydroxyacyl ACPCoA Transacylase | (R)-3-Hydroxyoctanoyl-[acyl-carrier protein] + CoA ⇌ Acyl carrier protein + (R)-Hydroxyoctanoyl-CoA | cytosol | - | - | -
RHACOAR80: 3R  3 Hydroxyacyl CoANADP oxidoreductase | 3-Oxooctanoyl-CoA + H+ + NADPH ⇌ NADP+ + (R)-Hydroxyoctanoyl-CoA | cytosol | 1.1.1.36 | WP_062861832.1 | -
RHACOAR140: 3R  3 Hydroxyacyl CoANADP oxidoreductase | 3-Oxotetradecanoyl-CoA + H+ + NADPH ⇌ NADP+ + (R)-3-hydroxytetradecanoyl-coa | cytosol | 1.1.1.36 | WP_062861832.1 | -
RHACOAR120: R  Hydroxyacyl CoANADP oxidoreductase | 3-Oxododecanoyl-CoA + H+ + NADPH ⇌ NADP+ + (R)-3-Hydroxydodecanoyl-CoA | cytosol | - | WP_062861832.1 | -